Chondroitin sulfate biosynthesis in Promerops cafer

Class: Glycan metabolism. Proteins placed by automatic annotation (unreviewed entries).

Member: protein xylosyltransferase (EC 2.4.2.26). Genes: Xylt1 (PROCAF_R09776, A0A7K6X5P5)
  L-seryl-[protein] + UDP-alpha-D-xylose = 3-O-(beta-D-xylosyl)-L-seryl-[protein] + UDP + H(+) [RHEA:50192]
